Hormone signaling - Fusarium graminearum
KEGG pathway fgr04081
Organism: Fusarium graminearum (Eukaryotes > Fungi > Ascomycetes > Sordariomycetes)
Derived from the reference map by orthology, which does not show that the pathway is active here.
Class: Environmental Information Processing > Signaling molecules and interaction

Interactions and regulation (reference wiring, genes placed by orthology)
  3',5'-Cyclic AMP activates FGSG_07251 [PKA]/FGSG_08729 [PKA].
  FGSG_04104 [GNB1] activates FGSG_01649 [RHOA]/FGSG_04400 [RHOA].

Genes
  FGSG_04104: guanine nucleotide-binding protein subunit beta [K04536]
  FGSG_07251: cAMP-dependent protein kinase type 3 [K04345; EC 2.7.11.11]
  FGSG_08729: kinase DC2 [K04345; EC 2.7.11.11]
  FGSG_05535: hypothetical protein [K04630]
  FGSG_09614: guanine nucleotide-binding protein alpha-3 subunit [K04630]
  FGSG_05096: hypothetical protein [K14685]
  FGSG_01649: hypothetical protein [K04513]
  FGSG_04400: hypothetical protein [K04513]
  FGSG_01064: hypothetical protein [K07297]
  FGSG_04051: hypothetical protein [K07297]
